A KEGG organism pathway
Organism: Aquaspirillum sp. LM1 (Prokaryotes > Bacteria > Betaproteobacteria > Aquaspirillum)
The steps and any description are KEGG's general ones. This genome's genes are matched to them by orthology.
Only part of this genome's gene assignments is listed here.

Reactions:
* L-Methionine => S-Adenosyl-L-methionine. Orthophosphate + Diphosphate + S-Adenosyl-L-methionine <=> ATP + L-Methionine + H2O (R00177, EC 2.5.1.6). Catalysed by S-adenosylmethionine synthetase: BXU06_12210.
* 3-Dehydroshikimate => 3,5-Dehydroshikimate. 3-Dehydroshikimate + NADP+ <=> 3,5-Dehydroshikimate + NADPH + H+ (R12885, EC 1.1.1.25). Catalysed by shikimate dehydrogenase: BXU06_02135.

Name of this pathway: Biosynthesis of various plant secondary metabolites - Aquaspirillum sp. LM1
KEGG pathway aql00999
Class: Metabolism > Biosynthesis of other secondary metabolites
